ITGA5
Organism: Homo sapiens
Evidence: text mining, prediction, high-throughput screens or automatic expansion of pathway diagrams; not curated as such by hand
Identifier: P08648
Protein name: Integrin alpha-5

Text-mined or predicted regulation:
1. JUN (Transcription factor Jun) induces transcription of ITGA5 [ExTRI, GEREDB, TFactS, TRRD, DoRothEA confidence D; PMID 17384273, 21343398]
2. CEBPB (CCAAT/enhancer-binding protein beta) induces transcription of ITGA5 [ENCODE-distal, ExTRI; PMID 17596295]
3. HIF1A (Hypoxia-inducible factor 1-alpha) induces transcription of ITGA5 [GEREDB; PMID 20097172]
4. NCOA1 (Nuclear receptor coactivator 1) induces transcription of ITGA5 [ExTRI; PMID 21343398]
5. Transcription factors without a cited paper, each regulates transcription of ITGA5: CCNT2, E2F6, EP300, HDAC2, IRF1, JUND, MAX, MYC, REST [ENCODE-distal]; CEBPA [RegNetwork, TRED, DoRothEA confidence D]; CTCF, E2F1, FOXP1, GATA2, HNF4A, PRDM14, SPI1, TFAP2C [PAZAR, DoRothEA confidence D]; EGR1, STAT1, TAL1 [ENCODE-distal, PAZAR, DoRothEA confidence D]; EPAS1 [ARACNe-GTEx, PAZAR, DoRothEA confidence D]; NR3C1, SMARCC1 [ENCODE-proximal]; SMAD5 [ReMap, DoRothEA confidence D]